# Protein biosynthesis > organelle machinery > plastidial ribosome > large ribosomal subunit proteome > component psRPL32

Organism: Aquilegia oxysepala
Source: MapMan bin assignment (PLAZA 5.0)

Genes assigned to this bin (1):
- Aqoxy1G03262

Identifier: 17.7.2.1.27
Parent bin: Protein biosynthesis > organelle machinery > plastidial ribosome > large ribosomal subunit proteome
